A KEGG organism pathway
Organism: Streptococcus acidominimus (Prokaryotes > Bacteria > Bacilli > Streptococcus)
Projected from a reference pathway through KEGG orthologs, so not all of it need apply to this organism.

## Reactions
* Pyruvate => (S)-2-Acetolactate. (S)-2-Acetolactate + CO2 <=> 2 Pyruvate (R00226, EC 2.2.1.6). Catalysed by acetolactate synthase I/II/III large subunit: budB (SAME_00993).
* (S)-2-Acetolactate => (R)-Acetoin. (S)-2-Acetolactate <=> (R)-Acetoin + CO2 (R02948, EC 4.1.1.5). Catalysed by acetolactate decarboxylase: aldB (SAME_00994).

## Compounds on the reference map, across all species
Pyruvate; Acetyl-CoA; L-Glutamate; 2-Oxoglutarate; Acetate; Glyoxylate; Propanoyl-CoA; 2-Oxobutanoate; cis-Aconitate; Itaconate; Itaconyl-CoA; 4-Methylene-L-glutamate; (R)-Acetoin; (3S)-Citramalyl-CoA; 4-Methylene-L-glutamine; Mesaconate; 2-Methylmaleate; trans-Aconitate; (R)-2-Methylmalate; (S)-2-Methylmalate; 2-Hydroxyglutarate; Propanoyl phosphate; L-threo-3-Methylaspartate; (S)-2-Acetolactate; L-erythro-3-Methylmalyl-CoA; 2-Methylfumaryl-CoA; L-threo-3-Methylmalate; Methyloxaloacetate; D-threo-3-Methylmalate; D-erythro-3-Methylmalate; Parapyruvate; 4-Hydroxy-4-methylglutamate; 4-Methylene-2-oxoglutarate; 4-Methyl-L-glutamate; 2-Hydroxyparaconate

This pathway is C5-Branched dibasic acid metabolism - Streptococcus acidominimus.
KEGG pathway saco00660
Class: Metabolism > Carbohydrate metabolism

## Related pathways
* Glycolysis / Gluconeogenesis; Citrate cycle (TCA cycle); Alanine, aspartate and glutamate metabolism; Valine, leucine and isoleucine biosynthesis; Pyruvate metabolism; Propanoate metabolism; Nicotinate and nicotinamide metabolism
